RNA processing > pre-mRNA splicing > U2-type-intron-specific major spliceosome > U5 small nuclear ribonucleoprotein particle (snRNP) > protein factor (SNU114/U5-116kDa)
Micromonas commoda, MapMan bin assignment (PLAZA 5.0)

Identifier: 16.2.1.4.2
Parent bin: RNA processing > pre-mRNA splicing > U2-type-intron-specific major spliceosome > U5 small nuclear ribonucleoprotein particle (snRNP)

Genes assigned to this bin (1):
- MCO11G411
